A KEGG organism pathway
Organism: Aureliella helgolandensis (Prokaryotes > Bacteria > Planctomycetota > Aureliella)
Projected from a reference pathway through KEGG orthologs, so not all of it need apply to this organism.

## Genes
- trpE (Q31a_04620): Anthranilate synthase component 1 [K01657; EC 4.1.3.27]
- trpG (Q31a_17660): Anthranilate synthase component 2 [K01658; EC 4.1.3.27]
- aroH_1 (Q31a_14570): Phospho-2-dehydro-3-deoxyheptonate aldolase [K01626; EC 2.5.1.54]
- gadB (Q31a_35090): Glutamate decarboxylase beta [K01580; EC 4.1.1.15]
- lsrG (Q31a_38290): Autoinducer 2-degrading protein LsrG [K11530; EC 5.3.1.32]
- Q31a_21630: hypothetical protein [K20531]
- Q31a_07500: Matrixin [K20276]
- Q31a_07520: hypothetical protein [K20276]
- Q31a_22400: hypothetical protein [K20276]
- wapA_1 (Q31a_27570): tRNA(Glu)-specific nuclease WapA precursor [K20276]
- rhsC_1 (Q31a_40710): Putative deoxyribonuclease RhsC [K20276]
- wapA_3 (Q31a_40790): tRNA3(Ser)-specific nuclease WapA precursor [K20276]
- cotH (Q31a_41010): Inner spore coat protein H [K20276]
- Q31a_41140: Dockerin type I repeat protein [K20276]
- Q31a_60100: hypothetical protein [K20276]
- Q31a_58820: Putative peptidyl-prolyl cis-trans isomerase [K20276]
- Q31a_59280: hypothetical protein [K20276]
- lcfB_1 (Q31a_33110): Long-chain-fatty-acid--CoA ligase [K01897; EC 6.2.1.3]
- crp (Q31a_01790): cAMP receptor protein [K10914]
- ntcA (Q31a_25630): Global nitrogen regulator [K10914]
- ribD (Q31a_18120): Riboflavin biosynthesis protein RibD [K11752; EC 3.5.4.26, 1.1.1.193]
- Q31a_63620: hypothetical protein [K09936]
- cusC (Q31a_01070): Cation efflux system protein CusC precursor [K18139]
- Q31a_57450: Bacterial extracellular solute-binding protein, family 5 Middle [K02035]
- yidC (Q31a_54540): Membrane protein insertase YidC [K03217]
- Q31a_27220: Trypsin [K01318; EC 3.4.21.19]
- Q31a_09710: bifunctional preprotein translocase subunit SecD/SecF [K12257]
- Q31a_10510: preprotein translocase subunit SecE [K03073]
- Q31a_09570: preprotein translocase subunit SecG [K03075]
- secY (Q31a_09130): Protein translocase subunit SecY [K03076]
- Q31a_09720: preprotein translocase subunit YajC [K03210]
- Q31a_12350: preprotein translocase subunit SecA [K03070; EC 7.4.2.8]
- Q31a_27620: preprotein translocase subunit SecA [K03070; EC 7.4.2.8]
- ftsY (Q31a_57890): Signal recognition particle receptor FtsY [K03110]
- ffh (Q31a_57840): Signal recognition particle protein [K03106; EC 3.6.5.4]

Name of this pathway: Quorum sensing - Aureliella helgolandensis
KEGG pathway ahel02024
Class: Cellular Processes > Cellular community - prokaryotes
